A KEGG organism pathway
Organism: Marinomonas sp. MWYL1 (Prokaryotes > Bacteria > other Gammaproteobacteria > Marinomonas)
The steps and any description are KEGG's general ones. This genome's genes are matched to them by orthology.

Reaction sequence 1
Step 1: UDP-N-acetyl-alpha-D-glucosamine => UDP-3-O-(3-hydroxytetradecanoyl)-N-acetylglucosamine. (3R)-3-Hydroxytetradecanoyl-[acyl-carrier protein] + UDP-N-acetyl-alpha-D-glucosamine <=> Acyl-carrier protein + UDP-3-O-(3-hydroxytetradecanoyl)-N-acetylglucosamine (R04567, EC 2.3.1.129). Catalysed by UDP-N-acetylglucosamine acyltransferase: Mmwyl1_1284.
Step 2: UDP-3-O-(3-hydroxytetradecanoyl)-N-acetylglucosamine => UDP-3-O-(3-hydroxytetradecanoyl)-D-glucosamine. UDP-3-O-(3-hydroxytetradecanoyl)-N-acetylglucosamine + H2O <=> UDP-3-O-(3-hydroxytetradecanoyl)-D-glucosamine + Acetate (R04587, EC 3.5.1.108). Catalysed by UDP-3-O-[3-hydroxymyristoyl] N-acetylglucosamine deacetylase: Mmwyl1_2608.
Step 3: UDP-3-O-(3-hydroxytetradecanoyl)-D-glucosamine => UDP-2,3-bis(3-hydroxytetradecanoyl)glucosamine. UDP-3-O-(3-hydroxytetradecanoyl)-D-glucosamine + (3R)-3-Hydroxytetradecanoyl-[acyl-carrier protein] <=> UDP-2,3-bis(3-hydroxytetradecanoyl)glucosamine + Acyl-carrier protein (R04550, EC 2.3.1.191). Catalysed by UDP-3-O-[3-hydroxymyristoyl] glucosamine N-acyltransferase: Mmwyl1_1282.
Step 4: UDP-2,3-bis(3-hydroxytetradecanoyl)glucosamine => Lipid X. UDP-2,3-bis(3-hydroxytetradecanoyl)glucosamine + H2O <=> UMP + Lipid X (R04549, EC 3.6.1.54). Catalysed by UDP-2,3-diacylglucosamine hydrolase: Mmwyl1_2102.
Step 5: UDP-2,3-bis(3-hydroxytetradecanoyl)glucosamine + Lipid X => Lipid A disaccharide. UDP-2,3-bis(3-hydroxytetradecanoyl)glucosamine + Lipid X <=> UDP + Lipid A disaccharide (R04606, EC 2.4.1.182). Catalysed by lipid-A-disaccharide synthase: Mmwyl1_1285.
Step 6: Lipid A disaccharide => 2,3,2'3'-Tetrakis(3-hydroxytetradecanoyl)-D-glucosaminyl-1,6-beta-D-glucosamine 1,4'-bisphosphate. ATP + Lipid A disaccharide <=> ADP + 2,3,2'3'-Tetrakis(3-hydroxytetradecanoyl)-D-glucosaminyl-1,6-beta-D-glucosamine 1,4'-bisphosphate (R04657, EC 2.7.1.130). Catalysed by tetraacyldisaccharide 4'-kinase: Mmwyl1_2152.
Step 7: 2,3,2'3'-Tetrakis(3-hydroxytetradecanoyl)-D-glucosaminyl-1,6-beta-D-glucosamine 1,4'-bisphosphate => 3-Deoxy-D-manno-octulosonyl-lipid IV(A). 2,3,2'3'-Tetrakis(3-hydroxytetradecanoyl)-D-glucosaminyl-1,6-beta-D-glucosamine 1,4'-bisphosphate + CMP-3-deoxy-D-manno-octulosonate <=> 3-Deoxy-D-manno-octulosonyl-lipid IV(A) + CMP (R04658, EC 2.4.99.12). Catalysed by 3-deoxy-D-manno-octulosonic-acid transferase: Mmwyl1_3473.
Step 8: 3-Deoxy-D-manno-octulosonyl-lipid IV(A) => KDO2-lipid IVA. 3-Deoxy-D-manno-octulosonyl-lipid IV(A) + CMP-3-deoxy-D-manno-octulosonate <=> KDO2-lipid IVA + CMP (R05074, EC 2.4.99.13). Catalysed by 3-deoxy-D-manno-octulosonic-acid transferase: Mmwyl1_3473.
Step 9: KDO2-lipid IVA => Lauroyl-KDO2-lipid IV(A). Dodecanoyl-[acyl-carrier protein] + KDO2-lipid IVA <=> Lauroyl-KDO2-lipid IV(A) + Acyl-carrier protein (R05146, EC 2.3.1.241). Catalysed by Kdo2-lipid IVA lauroyltransferase/acyltransferase: Mmwyl1_1693.
Step 10: Lauroyl-KDO2-lipid IV(A) => KDO2-lipid A. Tetradecanoyl-[acp] + Lauroyl-KDO2-lipid IV(A) <=> KDO2-lipid A + Acyl-carrier protein (R05075, EC 2.3.1.243). Catalysed by lauroyl-Kdo2-lipid IVA myristoyltransferase: Mmwyl1_0060.

Further reactions
- 1-Dephospho-KDO2-lipid A => 1-PEtN-KDO2-lipid A. Phosphatidylethanolamine + 1-Dephospho-KDO2-lipid A <=> Diacylglycerol + 1-PEtN-KDO2-lipid A (R12202, EC 2.7.8.43). Catalysed by lipid A ethanolaminephosphotransferase: Mmwyl1_0677, Mmwyl1_1916, Mmwyl1_3642, Mmwyl1_4448.
- 4'-Dephosphorylated 1-PEtN-KDO-lipid A => H. pylori KDO-lipid A. 4'-Dephosphorylated 1-PEtN-KDO-lipid A + H2O <=> H. pylori KDO-lipid A + (R)-3-(Tetradecanoyloxy)hexadecanoic acid (R12204, EC 3.1.1.-). Catalysed by lipid A 3-O-deacylase: Mmwyl1_3051.
- 3-Deoxy-D-manno-octulosonyl-lipid IV(A) => 4-O-Phospho-alpha-Kdo-(2->6)-lipid IVA. 3-Deoxy-D-manno-octulosonyl-lipid IV(A) + ATP <=> 4-O-Phospho-alpha-Kdo-(2->6)-lipid IVA + ADP (R09767, EC 2.7.1.166). Catalysed by 3-deoxy-D-manno-octulosonic acid kinase: Mmwyl1_1694.
- (9Z)-Hexadec-9-enoyl-KDO2-lipid IV(A) => Palmitoleoyl-myristoyl-KDO2-lipid A. Tetradecanoyl-[acp] + (9Z)-Hexadec-9-enoyl-KDO2-lipid IV(A) <=> Palmitoleoyl-myristoyl-KDO2-lipid A + Acyl-carrier protein (R12197, EC 2.3.1.243). Catalysed by lauroyl-Kdo2-lipid IVA myristoyltransferase: Mmwyl1_0060.
- KDO2-lipid A => KDO2-lipid A 1-(2-aminoethyl diphosphate). Phosphatidylethanolamine + KDO2-lipid A <=> Diacylglycerol + KDO2-lipid A 1-(2-aminoethyl diphosphate) (R11555, EC 2.7.8.43). Catalysed by lipid A ethanolaminephosphotransferase: Mmwyl1_0677, Mmwyl1_1916, Mmwyl1_3642, Mmwyl1_4448.
- KDO2-lipid A 1-(2-aminoethyl diphosphate) => KDO2-lipid A 1,4'-bis(2-aminoethyl diphosphate). Phosphatidylethanolamine + KDO2-lipid A 1-(2-aminoethyl diphosphate) <=> Diacylglycerol + KDO2-lipid A 1,4'-bis(2-aminoethyl diphosphate) (R11557, EC 2.7.8.43). Catalysed by lipid A ethanolaminephosphotransferase: Mmwyl1_0677, Mmwyl1_1916, Mmwyl1_3642, Mmwyl1_4448.
- KDO2-lipid A => 3'-O-Deacylated KDO2-lipid A. KDO2-lipid A + H2O <=> 3'-O-Deacylated KDO2-lipid A + (R)-3-(Tetradecanoyloxy)tetradecanoic acid (R12196, EC 3.1.1.-). Catalysed by lipid A 3-O-deacylase: Mmwyl1_3051.
- Octadecanoyl-[acyl-carrier protein] + H. pylori KDO2-lipid IVA <=> Stearoyl-KDO2-lipid IVA + Acyl-carrier protein (R12193, EC 2.3.1.-). Catalysed by Kdo2-lipid IVA lauroyltransferase/acyltransferase: Mmwyl1_1693.
- 3-Deoxy-D-manno-octulosonyl-lipid IV(A) + CMP-3-deoxy-D-manno-octulosonate <=> Di[3-deoxy-D-manno-octulosonyl]-lipid IV(A) + CMP (R06285, EC 2.4.99.13). Catalysed by 3-deoxy-D-manno-octulosonic-acid transferase: Mmwyl1_3473.

Other genes on the map
- Mmwyl1_3478: lipopolysaccharide heptosyltransferase II [K02843; EC 2.4.99.24]
- Mmwyl1_1454: glycosyl transferase group 1 [K02844; EC 2.4.1.-]

Name of this pathway: Lipopolysaccharide biosynthesis - Marinomonas sp. MWYL1
KEGG pathway mmw00540
Class: Metabolism > Glycan biosynthesis and metabolism

Modules complete in this genome
- KDO2-lipid A biosynthesis, Raetz pathway, LpxL-LpxM type (M00060)
